Organism: Parasphingorhabdus halotolerans. Proteins placed by automatic annotation (unreviewed entries).

Sub-pathway: FAD from FMN
Step 1 of 1: FAD synthase (EC 2.7.7.2); riboflavin kinase (EC 2.7.1.26). Genes: HF685_12415 (A0A6H2DQF3)
  FMN + ATP + H(+) = FAD + diphosphate [RHEA:17237]
  riboflavin + ATP = FMN + ADP + H(+) [RHEA:14357]

Pathway: FAD biosynthesis (cofactor biosynthesis) in Parasphingorhabdus halotolerans.
